NAD(+) biosynthesis in Thermococcus chitonophagus

Class: Cofactor biosynthesis. Proteins placed by automatic annotation (unreviewed entries).

Sub-pathway: NAD(+) from deamido-NAD(+) (ammonia route)
Step 1 of 1: NAD(+) synthase (EC 6.3.1.5). Genes: nadE (A3L04_01585, A0A160VRU1)
  deamido-NAD(+) + NH4(+) + ATP = AMP + diphosphate + NAD(+) + H(+) [RHEA:21188]

Sub-pathway: NAD(+) from nicotinamide D-ribonucleotide
Step 1 of 1: nicotinamide-nucleotide adenylyltransferase (EC 2.7.7.1). Genes: A3L04_10250 (A0A170SM89)
  beta-nicotinamide D-ribonucleotide + ATP + H(+) = diphosphate + NAD(+) [RHEA:21360]

Sub-pathway: iminoaspartate from L-aspartate (oxidase route)
Step 1 of 1: L-aspartate oxidase (EC 1.4.3.16). Genes: A3L04_00505 (A0A160VQB5)
  L-aspartate + O2 = iminosuccinate + H2O2 [RHEA:25876]

Sub-pathway: nicotinate D-ribonucleotide from nicotinate
Step 1 of 1: nicotinate phosphoribosyltransferase (EC 6.3.4.21). Genes: A3L04_00090 (A0A2Z2NCZ6)
  5-phospho-alpha-D-ribose 1-diphosphate + nicotinate + ATP + H2O = nicotinate beta-D-ribonucleotide + ADP + phosphate + diphosphate [RHEA:36163]

Sub-pathway: quinolinate from iminoaspartate
Step 1 of 1: quinolinate synthase (EC 2.5.1.72). Genes: nadA (A3L04_00495, A0A161K950)
  iminosuccinate + dihydroxyacetone phosphate = quinolinate + phosphate + 2 H2O + H(+) [RHEA:25888]

Sub-pathway: nicotinate D-ribonucleotide from quinolinate
Step 1 of 1: nicotinate-nucleotide diphosphorylase (carboxylating) (EC 2.4.2.19). Genes: A3L04_00485 (A0A160VRB5)
  nicotinate beta-D-ribonucleotide + CO2 + diphosphate = quinolinate + 5-phospho-alpha-D-ribose 1-diphosphate + 2 H(+) [RHEA:12733]
